Protoporphyrin-IX biosynthesis in Cellulomonas xylanilytica

Class: Porphyrin-containing compound metabolism. Proteins placed by automatic annotation (unreviewed entries).

Sub-pathway: 5-aminolevulinate from L-glutamyl-tRNA(Glu)
Step 1 of 2: glutamyl-tRNA reductase (EC 1.2.1.70). Genes: hemA (CXY01_24890, A0A510V525)
  (S)-4-amino-5-oxopentanoate + tRNA(Glu) + NADP(+) = L-glutamyl-tRNA(Glu) + NADPH + H(+) [RHEA:12344]
Step 2 of 2: glutamate-1-semialdehyde 2,1-aminomutase (EC 5.4.3.8). Genes: hemL (CXY01_24830, A0A510V522)
  (S)-4-amino-5-oxopentanoate = 5-aminolevulinate [RHEA:14265]

Sub-pathway: coproporphyrinogen-III from 5-aminolevulinate
Step 1 of 4: porphobilinogen synthase (EC 4.2.1.24). Genes: CXY01_24840 (A0A510V521)
  2 5-aminolevulinate = porphobilinogen + 2 H2O + H(+) [RHEA:24064]

Not placed at a step:
Other members. Genes: hemE (CXY01_24880, A0A510V524)
